Ubiquinone and other terpenoid-quinone biosynthesis in Aliivibrio finisterrensis
Subsystem of Aliivibrio_finisterrensis_MAG_01__testmultiplegenomes_RAST_fbamodel_SEED_model (TheMEMOLab/SalmonMicrobialGenomeAtlas_SMGA), a genome-scale metabolic model of Aliivibrio finisterrensis. It holds 16 reactions and 12 genes.
The model file names no subsystems; reactions are grouped by the subsystem or pathway that their identifiers have in BiGG, VMH, KEGG or MetaCyc, so a group may be only a fragment of its pathway.

reaction | equation | compartment | EC | gene rule | PMID
chorismate pyruvate-lyase (4-hydroxybenzoate-forming) | Chorismate -> Pyruvate + 4-Hydroxybenzoate | cytosol_0 | 4.1.3.40 | Aliivibrio_finisterrensis_MAG_01__testmultiplegenomes.RAST.CDS.968 | -
solanesyl-diphosphate:4-hydroxybenzoate nonaprenyltransferase | 4-Hydroxybenzoate + Solanesyl diphosphate -> PPi + H+ + Nonaprenyl-4-hydroxybenzoate | cytosol_0 | 2.5.1.39 | Aliivibrio_finisterrensis_MAG_01__testmultiplegenomes.RAST.CDS.969 | -
all trans octaprenyl diphosphate 4 hydroxybenzoate 3 octaprenyltransferase | 4-Hydroxybenzoate + Farnesylfarnesylgeraniol -> PPi + H+ + 3-Octaprenyl-4-hydroxybenzoate | cytosol_0 | 2.5.1.-, 2.5.1.39 | Aliivibrio_finisterrensis_MAG_01__testmultiplegenomes.RAST.CDS.969 | -
3 octaprenyl 4 hydroxybenzoate carboxy lyase | H+ + 3-Octaprenyl-4-hydroxybenzoate -> CO2 + 2-Octaprenylphenol | cytosol_0 | 4.1.1.- | Aliivibrio_finisterrensis_MAG_01__testmultiplegenomes.RAST.CDS.147 | -
rxn03394 | NADPH + O2 + H+ + 2-Octaprenylphenol -> H2O + NADP + 2-Octaprenyl-6-hydroxyphenol | cytosol_0 | 1.14.13.- | Aliivibrio_finisterrensis_MAG_01__testmultiplegenomes.RAST.CDS.211 | -
S adenosyl L methionine 3 all trans octaprenylbenzene 1 2 diol 2 O methyltransferase | 2-Octaprenyl-6-hydroxyphenol + S-Adenosyl-L-methionine -> S-Adenosyl-homocysteine + 2-Octaprenyl-6-methoxyphenol + H+ | cytosol_0 | 2.1.1.222 | unknown gene | -
rxn03396 | NADPH + O2 + 2-Octaprenyl-6-methoxyphenol -> H2O + NADP + H+ + 2-Octaprenyl-6-methoxy-1,4-benzoquinone | cytosol_0 | 1.14.13.- | Aliivibrio_finisterrensis_MAG_01__testmultiplegenomes.RAST.CDS.212 | -
rxn03397_c0 | S-Adenosyl-L-methionine + 2-Octaprenyl-6-methoxy-1,4-benzoquinone -> S-Adenosyl-homocysteine + H+ + 2-Octaprenyl-3-methyl-6-methoxy-1,4-benzoquinone | cytosol_0 | 2.1.1.201 | Aliivibrio_finisterrensis_MAG_01__testmultiplegenomes.RAST.CDS.529 | -
2 Octaprenyl 3 methyl 6 methoxy 1 4 benzoquinone NADPH2 oxygen oxidoreductase | NADPH + O2 + H+ + 2-Octaprenyl-3-methyl-6-methoxy-1,4-benzoquinone -> H2O + NADP + 2-Octaprenyl-3-methyl-5-hydroxy-6-methoxy-1,4-benzoquinone | cytosol_0 | 1.14.13.- | Aliivibrio_finisterrensis_MAG_01__testmultiplegenomes.RAST.CDS.738 | -
3-demethylubiquinone-9 3-o-methyltransferase | 2-Octaprenyl-3-methyl-5-hydroxy-6-methoxy-1,4-benzoquinone + S-Adenosyl-L-methionine -> S-Adenosyl-homocysteine + H+ + Ubiquinone-8 | cytosol_0 | 2.1.1.64 | unknown gene | -
Chorismate hydroxymutase | Chorismate <-> Isochorismate | cytosol_0 | 5.4.4.2, 5.4.99.6 | Aliivibrio_finisterrensis_MAG_01__testmultiplegenomes.RAST.CDS.271 or Aliivibrio_finisterrensis_MAG_01__testmultiplegenomes.RAST.CDS.271 | -
2 succinyl 5 enolpyruvyl 6 hydroxy 3 cyclohexene 1 carboxylate synthase | 2-Oxoglutarate + H+ + Isochorismate -> CO2 + 2-Succinyl-5-enolpyruvyl-6-hydroxy-3-cyclohexene-1-carboxylate | cytosol_0 | 2.2.1.9 | Aliivibrio_finisterrensis_MAG_01__testmultiplegenomes.RAST.CDS.272 | -
2-succinyl-6-hydroxy-2,4-cyclohexadiene-1-carboxylate synthase | 2-Succinyl-5-enolpyruvyl-6-hydroxy-3-cyclohexene-1-carboxylate -> Pyruvate + SHCHC | cytosol_0 | 4.2.99.20 | Aliivibrio_finisterrensis_MAG_01__testmultiplegenomes.RAST.CDS.273 | -
1R 6R 6 hydroxy 2 succinylcyclohexa 2 4 diene 1 carboxylate hydrolyase 2 succinylbenzoate forming | SHCHC -> H2O + Succinylbenzoate | cytosol_0 | 4.2.1.113 | Aliivibrio_finisterrensis_MAG_01__testmultiplegenomes.RAST.CDS.275 | -
O-Succinylbenzoate:CoA ligase (AMP-forming) | ATP + Succinylbenzoate + CoA -> Succinylbenzoyl-CoA + PPi + H+ + AMP | cytosol_0 | 6.2.1.26 | unknown gene | -
4 2 carboxyphenyl 4 oxobutanoyl CoA dehydratase cyclizing | H+ + Succinylbenzoyl-CoA -> H2O + 1,4-Dihydroxy-2-naphthoyl-CoA | cytosol_0 | 4.1.3.36 | Aliivibrio_finisterrensis_MAG_01__testmultiplegenomes.RAST.CDS.274 | -